Sec pathway in Berkelbacteria bacterium GW2011 GWE1 39 12

Genome GCA_001029735.1 (Other_Bacteria); 4 of 9 orthologous groups present.

- SecA, Preprotein translocase subunit SecA (COG0653): UT28_C0001G0699 (AKM82491.1, 861 aa)
- SecE, Preprotein translocase subunit SecE (COG0690): UT28_C0001G0063 (AKM81882.1, 63 aa)
- SecY, Preprotein translocase subunit SecY (COG0201): UT28_C0001G0957 (AKM82734.1, 424 aa)
- YidC, Membrane protein insertase Oxa1/YidC/SpoIIIJ (COG0706): UT28_C0001G0442 (AKM82247.1, 279 aa)
Not found in this genome: SecB (COG1952), SecG (COG1314), Srp (COG0541), FtsY (COG0552), Oxa1 (COG1422)
